Glycerol degradation via glycerol kinase pathway in Paenibacillus taihuensis

Class: Polyol metabolism. Proteins placed by automatic annotation (unreviewed entries).

Sub-pathway: sn-glycerol 3-phosphate from glycerol
Step 1 of 1: glycerol kinase (EC 2.7.1.30). Genes: glpK (A8990_12449, A0A3D9RPV5), glpK (A8990_12763, A0A3D9RRA6)
  glycerol + ATP = sn-glycerol 3-phosphate + ADP + H(+) [RHEA:21644]

Sub-pathway: glycerone phosphate from sn-glycerol 3-phosphate (anaerobic route)
Step 1 of 1: glycerol-3-phosphate dehydrogenase (EC 1.1.5.3). Genes: A8990_12448 (A0A3D9RI41), A8990_12762 (A0A3D9RP22)
  a quinone + sn-glycerol 3-phosphate = dihydroxyacetone phosphate + a quinol [RHEA:18977]
